NAD Metabolism in Planktotalea frisia SH6 1
Subsystem of EMBL GEMs Planktotalea frisia SH6 1, a genome-scale metabolic model of Planktotalea frisia SH6 1. It holds 5 reactions and 5 genes.
The model file names no subsystems; reactions are grouped by the subsystem or pathway that their identifiers have in BiGG, VMH, KEGG or MetaCyc, so a group may be only a fragment of its pathway.

reaction | equation | compartment | EC | gene rule | PMID
NADS2: Nicotinate-mononucleotide adenylyltransferase | ATP + Deamino-NAD+ + L-Glutamine + H2O => AMP + L-Glutamate + H+ + Nicotinamide adenine dinucleotide + Diphosphate | cytosol | 6.3.5.1 | PFRI_RS20690 [WP_072632591_1] | -
NMNHYD: Nicotinamide ribonucleotide phosphohydrolase | H2O + NMN => Phosphate + N Ribosylnicotinamide C11H15N2O5 | cytosol | 3.1.3.5 | surE [WP_072630137_1] or sucC [WP_072630916_1] or soxB [WP_072632251_1] | -
PNP: Purine nucleoside phosphorylase | Phosphate + N Ribosylnicotinamide C11H15N2O5 <=> H+ + Nicotinamide + Alpha-D-Ribose 1-phosphate | cytosol | 2.4.2.1 | deoD [WP_072630901_1] | -
NICRNS: Nicotinate D-ribonucleotide synthase (ATP) | ATP + Nicotinate D-ribonucleoside => ADP + H+ + Nicotinate D-ribonucleotide | cytosol | 2.7.1.173 | sucC [WP_072630916_1] or soxB [WP_072632251_1] | -
NT5C: 5'-nucleotidase | H2O + Nicotinate D-ribonucleotide => Phosphate + Nicotinate D-ribonucleoside | cytosol | 3.1.3.5 | surE [WP_072630137_1] | -